Organism: Cenchrus purpureus
Source: MapMan bin assignment (PLAZA 5.0)

Genes assigned to this bin (13):
GWHGAORA035507, GWHGAORA026100, GWHGAORA063559, GWHGAORA004986, GWHGAORA013440, GWHGAORA035638, GWHGAORA002380, GWHGAORA054282, GWHGAORA013856, GWHGAORA039921, GWHGAORA063575, GWHGAORA035610, GWHGAORA020920

MapMan bin: Nucleotide metabolism > purines > phosphotransfers > adenylate kinase
Identifier: 6.1.4.1
Parent bin: Nucleotide metabolism > purines > phosphotransfers
